Methane metabolism in Staphylococcus carnosus (strain TM300)
Subsystem of Path2Models BMID000000142002, a genome-scale metabolic model of Staphylococcus carnosus (strain TM300). It holds 24 reactions and 38 genes.
The model assigns no subsystems; reactions are grouped by the KEGG pathway of their KEGG reaction, so a group may be only a fragment of its pathway. Arrows are two-way because the pipeline did not curate directions.

- D-fructofuranose 1,6-bisphosphate(4-) ⇌ D-glyceraldehyde 3-phosphate + glycerone phosphate in the intracellular. D-fructose-1,6-bisphosphate D-glyceraldehyde-3-phosphate-lyase (glycerone-phosphate-forming) (EC 4.1.2.13), encoded by Sca_1628 or Sca_2144.
- H(+) + ADP + glycerone phosphate ⇌ ATP + glycerone in the intracellular. ATP:glycerone phosphotransferase (EC 2.7.1.29), encoded by Sca_2112 or Sca_2113 or Sca_2414 or Sca_2415.
- H(+) + D-fructofuranose 1,6-bisphosphate(4-) + ADP ⇌ ATP + beta-D-fructofuranose 6-phosphate(2-) in the intracellular. ATP:D-fructose-6-phosphate 1-phosphotransferase (EC 2.7.1.11), encoded by Sca_1304 or Sca_1964 or Sca_2412.
- H2O + D-fructofuranose 1,6-bisphosphate(4-) ⇌ beta-D-fructofuranose 6-phosphate(2-) + phosphate in the intracellular. D-Fructose-1,6-bisphosphate 1-phosphohydrolase (EC 3.1.3.11), encoded by Sca_1964 or Sca_2412 or Sca_1304.
- beta-D-fructofuranose 6-phosphate(2-) ⇌ D-arabino-hex-3-ulose 6-phosphate(2-) in the intracellular. D-arabino-hex-3-ulose-6-phosphate isomerase (EC 5.3.1.27), encoded by Sca_0225.
- D-ribulose 5-phosphate(2-) + formaldehyde ⇌ D-arabino-hex-3-ulose 6-phosphate(2-) in the intracellular. D-arabino-hex-3-ulose-6-phosphate formaldehyde-lyase (D-ribulose-5-phosphate-forming) (EC 4.1.2.-, 4.1.2.43), encoded by Sca_0226 or Sca_0711.
- CoA + acetyl phosphate(2-) ⇌ acetyl-CoA(4-) + phosphate in the intracellular. acetyl-CoA:phosphate acetyltransferase (EC 2.3.1.8), encoded by Sca_0242.
- diphosphate(3-) + AMP + acetyl-CoA(4-) ⇌ CoA + acetate + ATP in the intracellular. Acetate:CoA ligase (AMP-forming) (EC 6.2.1.1), encoded by Sca_1338 or Sca_2259.
- acetyl phosphate(2-) + ADP ⇌ acetate + ATP in the intracellular. ATP:acetate phosphotransferase (EC 2.7.2.1, 2.7.2.15), encoded by Sca_1316.
- H(+) + CO(2) + reduced ferredoxin + acetyl-CoA(4-) ⇌ CoA + oxidized ferredoxin + pyruvate in the intracellular. pyruvate:ferredoxin 2-oxidoreductase (CoA-acetylating) (EC 1.2.7.-, 1.2.7.1), encoded by Sca_0719 or Sca_0720 or Sca_0721 or Sca_0722 or Sca_1140 or Sca_2017.
- H2O + pyruvate + ATP ⇌ 2 H(+) + AMP + phosphoenolpyruvate + phosphate in the intracellular. ATP:pyruvate,water phosphotransferase (EC 2.7.9.2), encoded by Sca_1303.
- H2O + phosphoenolpyruvate ⇌ 2-phospho-D-glycerate in the intracellular. 2-phospho-D-glycerate hydro-lyase (phosphoenolpyruvate-forming) (EC 4.2.1.11), encoded by Sca_0428.
- 3-phospho-D-glycerate ⇌ 2-phospho-D-glycerate in the intracellular. 2-Phospho-D-glycerate 2,3-phosphomutase (EC 5.4.2.1, 5.4.2.4), encoded by Sca_0032 or Sca_0427 or Sca_1698 or Sca_1912 or Sca_2400.
- H(+) + oxaloacetate + phosphate ⇌ CO(2) + H2O + phosphoenolpyruvate in the intracellular. phosphate:oxaloacetate carboxy-lyase (adding phosphate;phosphoenolpyruvate-forming) (EC 4.1.1.31), encoded by Sca_1390.
- formate + NAD(+) ⇌ NADH(2-) + CO(2) in the intracellular. Formate:NAD+ oxidoreductase (EC 1.2.1.2), encoded by Sca_1475 or Sca_1802.
- formate + NADP(+) ⇌ CO(2) + NADPH in the intracellular. formate:NADP+ oxidoreductase (EC 1.2.1.2, 1.2.1.43), encoded by Sca_1475 or Sca_1802.
- H(+) + NADH(2-) + oxaloacetate ⇌ NAD(+) + (S)-malate in the intracellular. (S)-malate:NAD+ oxidoreductase (EC 1.1.1.299, 1.1.1.37, 1.1.1.38), encoded by Sca_0338.
- H(+) + NADH(2-) + 3-phospho-hydroxypyruvate ⇌ 3-phospho-D-glycerate + NAD(+) in the intracellular. 3-Phospho-D-glycerate:NAD+ 2-oxidoreductase (EC 1.1.1.95), encoded by Sca_1330.
- H(+) + NADH(2-) + formaldehyde ⇌ methanol + NAD(+) in the intracellular. methanol:NAD+ oxidoreductase (EC 1.1.1.244), encoded by Sca_2210 or Sca_2336.
- hydrogen peroxide + formaldehyde ⇌ methanol + dioxygen in the intracellular. Methanol:oxygen oxidereductase (EC 1.1.3.13), encoded by Sca_2210 or Sca_2336.
- 2 H(+) + 2 ferrocytochrome c + formaldehyde ⇌ methanol + 2 ferricytochrome c in the intracellular. methanol:ferricytochrome-c oxidoreductase (EC 1.1.2.7), encoded by Sca_2210 or Sca_2336.
- (6R)-5,10-methylenetetrahydrofolate + H2O + glycine ⇌ L-serine + (6S)-5,6,7,8-tetrahydrofolate in the intracellular. 5,10-Methylenetetrahydrofolate:glycine hydroxymethyltransferase (EC 2.1.2.1), encoded by Sca_1616 or Sca_1161.
- H2O + glycine + 5,10-methylenetetrahydromethanopterin(3-) ⇌ L-serine + 5,6,7,8-tetrahydromethanopterin(3-) in the intracellular. 5,10-methylenetetrahydromethanopterin:glycine hydroxymethyltransferase (EC 2.1.2.-, 2.1.2.1), encoded by Sca_1616.
- L-serine + glyoxylate ⇌ glycine + 3-hydroxypyruvate in the intracellular. L-Serine:glyoxylate aminotransferase (EC 2.6.1.45), encoded by Sca_1616.